A KEGG organism pathway
Organism: Kitasatospora aureofaciens (Prokaryotes > Bacteria > Actinomycetota > Kitasatospora)
Derived from the reference map by orthology, which does not show that the pathway is active here.

## Reactions
alpha-Aminopropiononitrile => Alanine. alpha-Aminopropiononitrile + 2 H2O <=> Alanine + Ammonia (R03542, EC 3.5.5.1). Catalysed by nitrilase: B6264_27655.
gamma-Amino-gamma-cyanobutanoate => Glutamate. gamma-Amino-gamma-cyanobutanoate + 2 H2O <=> Glutamate + Ammonia (R01887, EC 3.5.5.1). Catalysed by nitrilase: B6264_27655.
3-Cyano-L-alanine => gamma-Glutamyl-beta-cyanoalanine. 3-Cyano-L-alanine + L-Glutamate <=> gamma-Glutamyl-beta-cyanoalanine + H2O (R03970, EC 2.3.2.2). Catalysed by gamma-glutamyltranspeptidase / glutathione hydrolase: B6264_00975.
3-Aminopropiononitrile => gamma-Glutamyl-beta-aminopropiononitrile. 3-Aminopropiononitrile + L-Glutamate <=> gamma-Glutamyl-beta-aminopropiononitrile + H2O (R03971, EC 2.3.2.2). Catalysed by gamma-glutamyltranspeptidase / glutathione hydrolase: B6264_00975.
Dhurrin => (S)-4-Hydroxymandelonitrile. Dhurrin + H2O <=> (S)-4-Hydroxymandelonitrile + beta-D-Glucose (R10035, EC 3.2.1.21). Catalysed by beta-glucosidase: B6264_18255.
Glycine <=> L-Serine. 5,10-Methylenetetrahydrofolate + Glycine + H2O <=> Tetrahydrofolate + L-Serine (R00945, EC 2.1.2.1). Catalysed by glycine hydroxymethyltransferase: B6264_06635, B6264_26770, B6264_07010, B6264_00635.
Prunasin => Mandelonitrile. Prunasin + H2O <=> Mandelonitrile + D-Glucose (R02558, EC 3.2.1.21). Catalysed by beta-glucosidase: B6264_18255.
Amygdalin => Prunasin. Prunasin + D-Glucose <=> Amygdalin + H2O (R02985, EC 3.2.1.21). Catalysed by beta-glucosidase: B6264_18255.
Lotaustralin => (2R)-2-Hydroxy-2-methylbutanenitrile. Lotaustralin + H2O <=> (2R)-2-Hydroxy-2-methylbutanenitrile + beta-D-Glucose (R10039, EC 3.2.1.21). Catalysed by beta-glucosidase: B6264_18255.
Linamarin => Acetone cyanohydrin. Linamarin + H2O <=> Acetone cyanohydrin + beta-D-Glucose (R10040, EC 3.2.1.21). Catalysed by beta-glucosidase: B6264_18255.

This pathway is Cyanoamino acid metabolism - Kitasatospora aureofaciens.
KEGG pathway kau00460
Class: Metabolism > Metabolism of other amino acids
